One subsystem of EMBL GEMs Rouxiella chamberiensis 130333, a genome-scale metabolic model of Rouxiella chamberiensis 130333: 3 reactions and 5 genes.
The model file names no subsystems; reactions are grouped by the subsystem or pathway that their identifiers have in BiGG, VMH, KEGG or MetaCyc, so a group may be only a fragment of its pathway.

reaction | equation | compartment | EC | gene rule | PMID
Glycerate kinase | ATP + (R)-Glycerate -> 3-Phospho-D-glycerate + ADP + H+ | cytosol | 2.7.1.31 | WP_045048548.1 | -
Glycolate dehydrogenase (NAD) | Glyoxylate + H+ + NADH -> Glycolate + NAD+ | cytosol | 1.1.1.79 | WP_045047046.1 or WP_045047759.1 or WP_045047973.1 or WP_045048860.1 | -
Glycolate dehydrogenase (NADP) | Glyoxylate + H+ + NADPH -> Glycolate + NADP+ | cytosol | 1.1.1.79 | WP_045047046.1 or WP_045047973.1 or WP_045048860.1 | -

Subsystem: Glyoxylate Metabolism